Type IVB secretion/DNA transfer system in Thalassovita gelatinovora NEB572

Genome GCF_012295595.1 (Alphaproteobacteria); 1 of 7 orthologous groups present.

- DotG, Type IVB secretion/DNA transfer system protein DotG/IcmE, contains pentapeptide repeats (COG1357): HFZ77_RS06870 (WP_058261817.1, 584 aa)
Not found in this genome: DotC (COG6034), DotD (COG6035), DotE (COG6036), DotF (COG6037), DotH (COG6038), DotN (COG6039)
